(R)-pantothenate biosynthesis in Myroides odoratus

Class: Cofactor biosynthesis. Proteins placed by automatic annotation (unreviewed entries).

Sub-pathway: (R)-pantoate from 3-methyl-2-oxobutanoate
Step 1 of 2: 3-methyl-2-oxobutanoate hydroxymethyltransferase (EC 2.1.2.11). Genes: panB (NCTC11179_00092, A0A378RZ10)
  (6R)-5,10-methylene-5,6,7,8-tetrahydrofolate + 3-methyl-2-oxobutanoate + H2O = 2-dehydropantoate + (6S)-5,6,7,8-tetrahydrofolate [RHEA:11824]
Step 2 of 2: 2-dehydropantoate 2-reductase (EC 1.1.1.169). Genes: NCTC11179_02415 (A0A378U3M2)
  (R)-pantoate + NADP(+) = 2-dehydropantoate + NADPH + H(+) [RHEA:16233]

Sub-pathway: beta-alanine from L-aspartate
Step 1 of 1: aspartate 1-decarboxylase (EC 4.1.1.11). Genes: panD (NCTC11179_03065, A0A378U355)
  L-aspartate + H(+) = beta-alanine + CO2 [RHEA:19497]

Sub-pathway: (R)-pantothenate from (R)-pantoate and beta-alanine
Step 1 of 1: pantoate--beta-alanine ligase (AMP-forming) (EC 6.3.2.1). Genes: panC (NCTC11179_03064, A0A378U2Q7)
  (R)-pantoate + beta-alanine + ATP = (R)-pantothenate + AMP + diphosphate + H(+) [RHEA:10912]
